Gut microbiome atlas model msp_0057: D-Alanine metabolism
Organism: Roseburia sp. CAG:45 & sp. 2789STDY5608886 (metagenomic species pangenome msp_0057)
3 reactions.
The model file names no subsystems; reactions are grouped by the subsystem or pathway that their identifiers have in BiGG, VMH, KEGG or MetaCyc, so a group may be only a fragment of its pathway.

- L-Alanine <=> D-Alanine in the cytosol. L-Alanine racemase (EC 5.1.1.1), no gene assigned.
- ATP + 2 D-Alanine => ADP + Phosphate + H+ + Ala-Ala in the cytosol. D-AlanineD-Alanine ligase (ADP-forming) (EC 6.3.2.4), no gene assigned.
- ATP + D-Alanine + (Ribitol phosphate)n <=> PPi + AMP + O-D-Alanyl-poly(ribitol phosphate) in the cytosol. D-Alanine:poly(ribitol phosphate) ligase (AMP-forming) (EC 6.1.1.13), no gene assigned.